Organism: Trogon melanurus. Proteins placed by automatic annotation (unreviewed entries).

Sub-pathway: S-adenosylmethioninamine from S-adenosyl-L-methionine
Step 1 of 1: adenosylmethionine decarboxylase (EC 4.1.1.50). Genes: Amd1 (TROMEL_R12697, A0A7L0E439)
  S-adenosyl-L-methionine + H(+) = S-adenosyl 3-(methylsulfanyl)propylamine + CO2 [RHEA:15981]

Pathway: S-adenosylmethioninamine biosynthesis (amine and polyamine biosynthesis) in Trogon melanurus.
